Fatty acid biosynthesis in Spathaspora passalidarum NRRL Y-27907

Class: Lipid metabolism. Proteins placed by automatic annotation (unreviewed entries).

Member: very-long-chain (3R)-3-hydroxyacyl-CoA dehydratase (EC 4.2.1.134). Genes: SPAPADRAFT_59628 (G3AHN0), SPAPADRAFT_63465 (G3AUZ2)
  a very-long-chain (3R)-3-hydroxyacyl-CoA = a very-long-chain (2E)-enoyl-CoA + H2O [RHEA:45812]
Member: very-long-chain 3-oxoacyl-CoA reductase (EC 1.1.1.330). Genes: SPAPADRAFT_59486 (G3AK11)
  a very-long-chain (3R)-3-hydroxyacyl-CoA + NADP(+) = a very-long-chain 3-oxoacyl-CoA + NADPH + H(+) [RHEA:48680]
